A KEGG organism pathway
Organism: Microbulbifer sp. THAF38 (Prokaryotes > Bacteria > other Gammaproteobacteria > Microbulbifer)
Derived from the reference map by orthology, which does not show that the pathway is active here.

[Genes]
- hfq (FIU95_01160): RNA-binding protein Hfq [K03666]
- FIU95_15385: Acyl-protein synthetase, LuxE [K06046; EC 6.2.1.19]
- trpE (FIU95_02025): Anthranilate synthase component 1 [K01657; EC 4.1.3.27]
- trpG (FIU95_02035): Anthranilate synthase component 2 [K01658; EC 4.1.3.27]
- aroF (FIU95_11400): Phospho-2-dehydro-3-deoxyheptonate aldolase, Tyr-sensitive [K01626; EC 2.5.1.54]
- aroH (FIU95_12640): Phospho-2-dehydro-3-deoxyheptonate aldolase [K01626; EC 2.5.1.54]
- gadB (FIU95_11085): Glutamate decarboxylase [K01580; EC 4.1.1.15]
- gadC (FIU95_11090): Glutamate/gamma-aminobutyrate antiporter [K20265]
- fadK (FIU95_07560): Short-chain-fatty-acid--CoA ligase [K01897; EC 6.2.1.3]
- lcfB2 (FIU95_08760): Long-chain-fatty-acid--CoA ligase [K01897; EC 6.2.1.3]
- lcfB3 (FIU95_12015): Long-chain-fatty-acid--CoA ligase [K01897; EC 6.2.1.3]
- fadD (FIU95_13200): Long-chain-fatty-acid--CoA ligase [K01897; EC 6.2.1.3]
- FIU95_16450: Long-chain-fatty-acid--CoA ligase FadD15 [K01897; EC 6.2.1.3]
- menE (FIU95_18575): 2-succinylbenzoate--CoA ligase [K01897; EC 6.2.1.3]
- vfr (FIU95_02050): Cyclic AMP receptor-like protein [K10914]
- FIU95_03215: Cyclic nucleotide-binding domain protein [K10914]
- FIU95_09955: Cyclic nucleotide-binding domain protein [K10914]
- crp (FIU95_17505): cAMP-activated global transcriptional regulator CRP [K10914]
- ribA (FIU95_17755): GTP cyclohydrolase-2 [K01497; EC 3.5.4.25]
- ribD (FIU95_17795): Riboflavin biosynthesis protein RibD [K11752; EC 3.5.4.26, 1.1.1.193]
- FIU95_18440: hypothetical protein [K09936]
- yidC (FIU95_21065): Membrane protein insertase YidC [K03217]
- bprV1 (FIU95_00550): Extracellular basic protease precursor [K14645; EC 3.4.21.-]
- apr (FIU95_19550): Subtilisin Carlsberg precursor [K14645; EC 3.4.21.-]
- bprV2 (FIU95_20680): Extracellular basic protease precursor [K14645; EC 3.4.21.-]
- bprV3 (FIU95_20685): Extracellular basic protease precursor [K14645; EC 3.4.21.-]
- FIU95_02310: preprotein translocase subunit SecE [K03073]
- secG (FIU95_16985): Protein-export membrane protein SecG [K03075]
- FIU95_02480: preprotein translocase subunit SecY [K03076]
- FIU95_09105: preprotein translocase subunit YajC [K03210]
- FIU95_15525: preprotein translocase subunit SecA [K03070; EC 7.4.2.8]
- ftsY (FIU95_20570): Signal recognition particle receptor FtsY [K03110]
- secB (FIU95_20100): Protein-export protein SecB [K03071]
- ffh (FIU95_06405): Signal recognition particle protein [K03106; EC 3.6.5.4]

This pathway is Quorum sensing - Microbulbifer sp. THAF38.
KEGG pathway mict02024
Class: Cellular Processes > Cellular community - prokaryotes
